One subsystem of EMBL GEMs Rheinheimera texasensis DSM 17496, a genome-scale metabolic model of Rheinheimera texasensis DSM 17496: 43 reactions and 35 genes.
The model file names no subsystems; reactions are grouped by the subsystem or pathway that their identifiers have in BiGG, VMH, KEGG or MetaCyc, so a group may be only a fragment of its pathway.

1. 2 Phosphoglycolate transport inout via proton symport
   H+ [extracellular space] + 2-Phosphoglycolate [extracellular space] ⇌ 2-Phosphoglycolate [cytosol] + H+ [cytosol]

2. Adenosine transport in via proton symport
   Adenosine [extracellular space] + H+ [extracellular space] → Adenosine [cytosol] + H+ [cytosol]
   Genes: WP_031568461.1

3. L-arabinose transport via proton symport
   L-Arabinose [extracellular space] + H+ [extracellular space] ⇌ L-Arabinose [cytosol] + H+ [cytosol]
   Genes: WP_031571550.1

4. Cadminum transport out via antiport
   Cadmium [cytosol] + H+ [extracellular space] + Potassium [extracellular space] → H+ [cytosol] + Potassium [cytosol] + Cadmium [extracellular space]
   Genes: WP_084164024.1

5. Cobalt (Co+2) transport via diffusion (extracellular to cytoplasm)
   Co2+ [cytosol] ⇌ Co2+ [extracellular space]
   Genes: WP_031565444.1

6. Chromate transport out via proton antiport
   H+ [extracellular space] + Chromate [cytosol] → H+ [cytosol] + Chromate [extracellular space]

7. Copper export via ATPase, EC 3.6.3.4
   ATP [cytosol] + Cu2+ [cytosol] + H2O [cytosol] → ADP [cytosol] + H+ [cytosol] + Phosphate [cytosol] + Cu2+ [extracellular space]
   Genes: WP_031566854.1

8. Cytidine transport in via proton symport
   Cytidine [extracellular space] + H+ [extracellular space] → Cytidine [cytosol] + H+ [cytosol]
   Genes: WP_031568461.1

9. D-alanine transport via proton symport
   D-Alanine [extracellular space] + H+ [extracellular space] ⇌ D-Alanine [cytosol] + H+ [cytosol]
   Genes: WP_031566127.1

10. Iron (II) transport via ABC system
   ATP [cytosol] + H2O [cytosol] + Fe2+ [extracellular space] → ADP [cytosol] + Fe2+ [cytosol] + H+ [cytosol] + Phosphate [cytosol]
   Genes: WP_031568945.1

11. Formate transport in via proton symport
   Formate [extracellular space] + H+ [extracellular space] → Formate [cytosol] + H+ [cytosol]
   Genes: WP_031569099.1

12. D-fructose transport via PEP:Pyr PTS
   Phosphoenolpyruvate [cytosol] + D-Fructose [extracellular space] → D-Fructose 1-phosphate [cytosol] + Pyruvate [cytosol]
   Genes: WP_031566771.1

13. D-fructose transport in via proton symport (periplasm)
   D-Fructose [periplasm] + H+ [periplasm] → D-Fructose [cytosol] + H+ [cytosol]
   Genes: WP_031566254.1

14. D-galactonate transport via proton symport, reversible
   D-Galactonate [extracellular space] + H+ [extracellular space] ⇌ D-Galactonate [cytosol] + H+ [cytosol]

15. D galactose transport in via proton symport
   D-Galactose [extracellular space] + H+ [extracellular space] → D-Galactose [cytosol] + H+ [cytosol]
   Genes: WP_031567525.1

16. Galactitol transport via PEP:Pyr PTS
   Phosphoenolpyruvate [cytosol] + Galactitol [extracellular space] → Galactitol 1-phosphate [cytosol] + Pyruvate [cytosol]

17. L-glutamate transport via ABC system, EC 3.6.3.21
   ATP [cytosol] + H2O [cytosol] + L-Glutamate [extracellular space] → ADP [cytosol] + L-Glutamate [cytosol] + H+ [cytosol] + Phosphate [cytosol]
   Genes: WP_051686125.1 and WP_051686160.1

18. L glutamate transport via proton symport  reversible
   L-Glutamate [extracellular space] + H+ [extracellular space] ⇌ L-Glutamate [cytosol] + H+ [cytosol]
   Genes: WP_031571012.1

19. Na+/glutamate symport
   L-Glutamate [extracellular space] + Sodium [extracellular space] → L-Glutamate [cytosol] + Sodium [cytosol]
   Genes: WP_031571012.1

20. Hexadecanoate transport via proton symport
   H+ [extracellular space] + Hexadecanoate (n-C16:0) [extracellular space] → H+ [cytosol] + Hexadecanoate (n-C16:0) [cytosol]
   Genes: WP_031565658.1

21. Hexadecanoate transport via proton symport
   H+ [periplasm] + Hexadecanoate (n-C16:0) [periplasm] → H+ [cytosol] + Hexadecanoate (n-C16:0) [cytosol]
   Genes: WP_031565658.1 or WP_084164038.1

22. Potassium transport via uniport (facilitated diffusion)
   Potassium [extracellular space] → Potassium [cytosol]
   Genes: WP_031568736.1

23. Malate HNa lactate antiporter
   L-Lactate [cytosol] + Sodium [cytosol] + 2 H+ [extracellular space] + L-Malate [extracellular space] → 2 H+ [cytosol] + L-Malate [cytosol] + L-Lactate [extracellular space] + Sodium [extracellular space]
   Genes: WP_031564785.1

24. Maltohexaose transport via ABC system
   ATP [cytosol] + H2O [cytosol] + Maltohexaose [extracellular space] → ADP [cytosol] + H+ [cytosol] + Maltohexaose [cytosol] + Phosphate [cytosol]

25. Mannotetraose transport via ABC transporter
   ATP [cytosol] + H2O [cytosol] + Mannotetraose [extracellular space] → ADP [cytosol] + H+ [cytosol] + Phosphate [cytosol] + Mannotetraose [cytosol]

26. Magnesium transport in/out via permease (no H+)
   Magnesium [extracellular space] → Magnesium [cytosol]
   Genes: WP_031565444.1 or WP_031565446.1

27. NADH: quinone oxidoreductas, NQR-type
   4 H+ [cytosol] + Sodium [cytosol] + NADH [cytosol] + Ubiquinone-8 [cytosol] → NAD+ [cytosol] + Ubiquinol-8 [cytosol] + 3 H+ [periplasm] + Sodium [periplasm]
   Genes: WP_031567681.1 and WP_031567683.1 and WP_031567685.1 and WP_031567687.1 and WP_031567689.1 and WP_031567692.1

28. Ammonia ireversible transport (periplasm)
   H+ [periplasm] + Ammonium [periplasm] → H+ [cytosol] + Ammonium [cytosol]
   Genes: WP_031566941.1

29. Nickel transport via ABC system, EC 3.6.3.24
   ATP [cytosol] + H2O [cytosol] + Nickel [extracellular space] → ADP [cytosol] + H+ [cytosol] + Nickel [cytosol] + Phosphate [cytosol]

30. Octadecanoate transport via proton symport
   H+ [extracellular space] + Octadecanoate (n-C18:0) [extracellular space] → H+ [cytosol] + Octadecanoate (n-C18:0) [cytosol]
   Genes: WP_031565658.1

31. Octadecanoate transport via proton symport
   H+ [periplasm] + Octadecanoate (n-C18:0) [periplasm] → H+ [cytosol] + Octadecanoate (n-C18:0) [cytosol]
   Genes: WP_031571049.1

32. Octadecenoate transport via proton symport
   H+ [periplasm] + Octadecenoate (n-C18:1) [periplasm] → H+ [cytosol] + Octadecenoate (n-C18:1) [cytosol]
   Genes: WP_031571049.1

33. Raffinose transport in via proton symport
   H+ [extracellular space] + Raffinose [extracellular space] → H+ [cytosol] + Raffinose [cytosol]

34. Ferredoxin:NAD oxidoreductase ( 2 protons traslocation)
   3 H+ [cytosol] + NAD+ [cytosol] + Ferredoxin (reduced form 4:2) [cytosol] → NADH [cytosol] + 2 H+ [extracellular space] + Ferredoxin (oxidized form 4:2) [cytosol]
   Genes: WP_031571143.1 and WP_031571146.1 and WP_031571148.1 and WP_031571152.1 and WP_031571154.1 and WP_031571158.1

35. Sulfate transport in via proton symport
   H+ [extracellular space] + Sulfate [extracellular space] → H+ [cytosol] + Sulfate [cytosol]
   Genes: WP_031568086.1

36. Sulfur diffusion
   Sulfur [extracellular space] ⇌ Sulfur [cytosol]
   Genes: none (spontaneous)

37. Thymidine transport in via proton symport
   H+ [extracellular space] + Thymidine [extracellular space] → H+ [cytosol] + Thymidine [cytosol]
   Genes: WP_031568461.1

38. Trehalose transport via PEP:Pyr PTS, EC 2.7.1.69
   Phosphoenolpyruvate [cytosol] + Trehalose [extracellular space] → Pyruvate [cytosol] + Alpha,alpha'-Trehalose 6-phosphate [cytosol]

39. Tetradecanoate transport via proton symport
   H+ [extracellular space] + Tetradecanoate (n-C14:0) [extracellular space] → H+ [cytosol] + Tetradecanoate (n-C14:0) [cytosol]
   Genes: WP_031565658.1

40. Citrate transport in via Zn complex
   Citrate [extracellular space] + H+ [extracellular space] + Zinc [extracellular space] → Citrate [cytosol] + H+ [cytosol] + Zinc [cytosol]

41. Zinc transport out via antiport
   Zinc [cytosol] + H+ [extracellular space] + Potassium [extracellular space] → H+ [cytosol] + Potassium [cytosol] + Zinc [extracellular space]
   Genes: WP_084164024.1

42. Nitrite transport in via proton symport, reversible
   H+ [extracellular space] + Nitrite [extracellular space] ⇌ H+ [cytosol] + Nitrite [cytosol]
   Genes: WP_031569182.1

43. Nitrate transport in via nitrite antiport
   Nitrite [cytosol] + Nitrate [extracellular space] → Nitrate [cytosol] + Nitrite [extracellular space]
   Genes: WP_031569182.1

Genes: WP_031568461.1, WP_031571550.1, WP_084164024.1, WP_031565444.1, WP_031566854.1, WP_031566127.1, WP_031568945.1, WP_031569099.1, WP_031566771.1, WP_031566254.1, WP_031567525.1, WP_051686125.1, WP_051686160.1, WP_031571012.1, WP_031565658.1, WP_084164038.1, WP_031568736.1, WP_031564785.1, WP_031565446.1, WP_031567681.1, WP_031567683.1, WP_031567685.1, WP_031567687.1, WP_031567689.1, WP_031567692.1, WP_031566941.1, WP_031569182.1, WP_031571049.1, WP_031571143.1, WP_031571146.1, WP_031571148.1, WP_031571152.1, WP_031571154.1, WP_031571158.1, WP_031568086.1

Subsystem: Transport